KN539152.1_FG009 targets (part 1 of 2)
Oryza longistaminata, PlantRegMap

Method: promoter motif matches that lie in conserved elements or pass the FunTFBS conservation filter

Targets with a functional binding site (FunTFBS) (226):
KN538681.1_FG062, KN538681.1_FG103, KN538682.1_FG003, KN538683.1_FG137, KN538684.1_FG004, KN538684.1_FG047, KN538684.1_FG144, KN538688.1_FG042, KN538688.1_FG049, KN538689.1_FG047, KN538690.1_FG082, KN538691.1_FG106, KN538693.1_FG003, KN538693.1_FG090, KN538699.1_FG042, KN538699.1_FG048, KN538701.1_FG051, KN538702.1_FG070, KN538709.1_FG112, KN538710.1_FG013, KN538710.1_FG018, KN538716.1_FG013, KN538720.1_FG056, KN538728.1_FG039, KN538729.1_FG016,
KN538733.1_FG018, KN538737.1_FG002, KN538737.1_FG054, KN538739.1_FG056, KN538753.1_FG008, KN538753.1_FG020, KN538755.1_FG027, KN538756.1_FG020, KN538757.1_FG011, KN538758.1_FG016, KN538763.1_FG004, KN538766.1_FG018, KN538771.1_FG007, KN538780.1_FG053, KN538783.1_FG012, KN538787.1_FG011, KN538792.1_FG002, KN538795.1_FG031, KN538796.1_FG032, KN538797.1_FG003, KN538799.1_FG038, KN538801.1_FG005, KN538808.1_FG009, KN538811.1_FG009, KN538811.1_FG035,
KN538812.1_FG048, KN538815.1_FG017, KN538815.1_FG042, KN538821.1_FG040, KN538830.1_FG001, KN538833.1_FG064, KN538834.1_FG016, KN538834.1_FG018, KN538841.1_FG009, KN538841.1_FG019, KN538843.1_FG007, KN538858.1_FG003, KN538862.1_FG040, KN538862.1_FG046, KN538866.1_FG010, KN538866.1_FG026, KN538869.1_FG036, KN538870.1_FG005, KN538882.1_FG002, KN538887.1_FG002, KN538889.1_FG013, KN538890.1_FG011, KN538895.1_FG026, KN538899.1_FG007, KN538899.1_FG015,
KN538902.1_FG026, KN538920.1_FG024, KN538926.1_FG005, KN538949.1_FG006, KN538956.1_FG019, KN538967.1_FG023, KN538981.1_FG010, KN538985.1_FG004, KN538988.1_FG004, KN539012.1_FG008, KN539014.1_FG005, KN539029.1_FG015, KN539031.1_FG023, KN539034.1_FG003, KN539035.1_FG011, KN539039.1_FG006, KN539040.1_FG005, KN539044.1_FG018, KN539045.1_FG003, KN539046.1_FG012, KN539049.1_FG006, KN539054.1_FG003, KN539064.1_FG006, KN539080.1_FG010, KN539080.1_FG014,
KN539082.1_FG011, KN539083.1_FG004, KN539089.1_FG006, KN539091.1_FG023, KN539092.1_FG003, KN539097.1_FG002, KN539123.1_FG001, KN539123.1_FG011, KN539127.1_FG001, KN539145.1_FG010, KN539146.1_FG001, KN539158.1_FG011, KN539165.1_FG002, KN539174.1_FG007, KN539185.1_FG004, KN539205.1_FG009, KN539205.1_FG017, KN539224.1_FG016, KN539227.1_FG016, KN539240.1_FG011, KN539253.1_FG013, KN539274.1_FG020, KN539275.1_FG008, KN539276.1_FG016, KN539293.1_FG003,
KN539294.1_FG001, KN539294.1_FG011, KN539314.1_FG006, KN539327.1_FG006, KN539328.1_FG008, KN539331.1_FG009, KN539351.1_FG001, KN539352.1_FG002, KN539358.1_FG012, KN539360.1_FG001, KN539384.1_FG004, KN539394.1_FG001, KN539406.1_FG008, KN539434.1_FG001, KN539440.1_FG005, KN539443.1_FG011, KN539457.1_FG004, KN539462.1_FG003, KN539465.1_FG002, KN539473.1_FG004, KN539478.1_FG005, KN539502.1_FG003, KN539507.1_FG007, KN539537.1_FG005, KN539547.1_FG001,
KN539571.1_FG006, KN539582.1_FG006, KN539591.1_FG009, KN539594.1_FG001, KN539594.1_FG012, KN539602.1_FG005, KN539605.1_FG003, KN539605.1_FG004, KN539623.1_FG008, KN539628.1_FG003, KN539631.1_FG006, KN539648.1_FG001, KN539678.1_FG002, KN539684.1_FG001, KN539713.1_FG003, KN539753.1_FG001, KN539810.1_FG005, KN539826.1_FG003, KN539870.1_FG002, KN539879.1_FG004, KN539910.1_FG008, KN539922.1_FG001, KN539968.1_FG003, KN539986.1_FG001, KN540026.1_FG004,
KN540035.1_FG004, KN540045.1_FG005, KN540057.1_FG005, KN540096.1_FG002, KN540132.1_FG006, KN540135.1_FG009, KN540139.1_FG004, KN540155.1_FG005, KN540158.1_FG006, KN540159.1_FG009, KN540214.1_FG008, KN540217.1_FG004, KN540256.1_FG006, KN540267.1_FG003, KN540305.1_FG005, KN540335.1_FG006, KN540410.1_FG008, KN540484.1_FG004, KN540507.1_FG005, KN540540.1_FG005, KN540561.1_FG002, KN540568.1_FG004, KN540646.1_FG003, KN540700.1_FG002, KN540724.1_FG003,
KN540750.1_FG001, KN540763.1_FG004, KN540806.1_FG001, KN540886.1_FG003, KN540980.1_FG001, KN540996.1_FG003, KN541050.1_FG003, KN541080.1_FG002, KN541104.1_FG003, KN541148.1_FG003, KN541161.1_FG002, KN541174.1_FG003, KN541242.1_FG002, KN541249.1_FG001, KN541271.1_FG001, KN541272.1_FG004, KN541464.1_FG004, KN541549.1_FG005, KN541599.1_FG004, KN541654.1_FG001, KN541808.1_FG003, KN541980.1_FG001, KN542054.1_FG001, KN542151.1_FG001, KN542723.1_FG001,
KN542884.1_FG002

Targets with a motif in a conserved element (1694):
KN538681.1_FG004, KN538681.1_FG008, KN538681.1_FG016, KN538681.1_FG055, KN538681.1_FG070, KN538681.1_FG098, KN538681.1_FG132, KN538681.1_FG137, KN538681.1_FG145, KN538681.1_FG165, KN538681.1_FG166, KN538681.1_FG214, KN538681.1_FG229, KN538681.1_FG257, KN538682.1_FG027, KN538682.1_FG064, KN538682.1_FG139, KN538682.1_FG144, KN538682.1_FG195, KN538682.1_FG213, KN538682.1_FG251, KN538682.1_FG268, KN538682.1_FG270, KN538683.1_FG033, KN538683.1_FG043,
KN538683.1_FG065, KN538683.1_FG080, KN538683.1_FG139, KN538683.1_FG144, KN538683.1_FG163, KN538684.1_FG016, KN538684.1_FG021, KN538684.1_FG054, KN538684.1_FG062, KN538684.1_FG098, KN538684.1_FG141, KN538684.1_FG146, KN538684.1_FG189, KN538684.1_FG193, KN538684.1_FG200, KN538684.1_FG208, KN538685.1_FG004, KN538685.1_FG011, KN538685.1_FG050, KN538685.1_FG052, KN538685.1_FG081, KN538685.1_FG082, KN538685.1_FG108, KN538685.1_FG112, KN538685.1_FG133,
KN538685.1_FG137, KN538685.1_FG147, KN538686.1_FG002, KN538686.1_FG053, KN538686.1_FG081, KN538686.1_FG090, KN538686.1_FG093, KN538686.1_FG181, KN538687.1_FG002, KN538687.1_FG007, KN538687.1_FG053, KN538687.1_FG061, KN538687.1_FG099, KN538687.1_FG142, KN538687.1_FG150, KN538687.1_FG199, KN538688.1_FG006, KN538688.1_FG015, KN538688.1_FG016, KN538688.1_FG040, KN538688.1_FG045, KN538688.1_FG050, KN538688.1_FG052, KN538688.1_FG058, KN538688.1_FG061,
KN538688.1_FG108, KN538688.1_FG149, KN538688.1_FG171, KN538688.1_FG187, KN538688.1_FG189, KN538688.1_FG191, KN538689.1_FG008, KN538689.1_FG009, KN538689.1_FG110, KN538689.1_FG119, KN538690.1_FG001, KN538690.1_FG003, KN538690.1_FG010, KN538690.1_FG011, KN538690.1_FG013, KN538690.1_FG041, KN538690.1_FG085, KN538690.1_FG088, KN538690.1_FG093, KN538690.1_FG138, KN538691.1_FG046, KN538691.1_FG099, KN538691.1_FG102, KN538692.1_FG034, KN538692.1_FG036,
KN538692.1_FG064, KN538692.1_FG065, KN538692.1_FG069, KN538692.1_FG071, KN538693.1_FG004, KN538693.1_FG005, KN538693.1_FG012, KN538693.1_FG014, KN538693.1_FG081, KN538693.1_FG089, KN538693.1_FG101, KN538693.1_FG143, KN538695.1_FG007, KN538695.1_FG009, KN538695.1_FG012, KN538695.1_FG014, KN538695.1_FG016, KN538695.1_FG046, KN538695.1_FG057, KN538695.1_FG066, KN538695.1_FG091, KN538695.1_FG106, KN538696.1_FG008, KN538696.1_FG010, KN538696.1_FG013,
KN538696.1_FG044, KN538696.1_FG047, KN538696.1_FG053, KN538696.1_FG086, KN538696.1_FG121, KN538697.1_FG008, KN538697.1_FG076, KN538698.1_FG010, KN538698.1_FG035, KN538698.1_FG036, KN538699.1_FG005, KN538699.1_FG007, KN538699.1_FG073, KN538699.1_FG080, KN538700.1_FG039, KN538700.1_FG046, KN538700.1_FG087, KN538701.1_FG016, KN538701.1_FG036, KN538701.1_FG039, KN538701.1_FG046, KN538701.1_FG047, KN538701.1_FG054, KN538701.1_FG058, KN538701.1_FG089,
KN538701.1_FG090, KN538701.1_FG096, KN538701.1_FG099, KN538702.1_FG004, KN538702.1_FG016, KN538702.1_FG062, KN538702.1_FG077, KN538702.1_FG125, KN538703.1_FG003, KN538703.1_FG015, KN538703.1_FG017, KN538703.1_FG056, KN538703.1_FG088, KN538705.1_FG002, KN538705.1_FG029, KN538705.1_FG049, KN538706.1_FG019, KN538706.1_FG025, KN538708.1_FG009, KN538708.1_FG013, KN538708.1_FG049, KN538709.1_FG006, KN538709.1_FG017, KN538709.1_FG101, KN538709.1_FG109,
KN538710.1_FG005, KN538710.1_FG010, KN538710.1_FG014, KN538710.1_FG037, KN538710.1_FG049, KN538710.1_FG055, KN538711.1_FG001, KN538711.1_FG011, KN538711.1_FG014, KN538711.1_FG041, KN538711.1_FG045, KN538711.1_FG058, KN538711.1_FG064, KN538712.1_FG022, KN538712.1_FG068, KN538712.1_FG069, KN538712.1_FG104, KN538713.1_FG003, KN538713.1_FG005, KN538713.1_FG014, KN538713.1_FG022, KN538713.1_FG062, KN538713.1_FG101, KN538714.1_FG006, KN538714.1_FG014,
KN538714.1_FG070, KN538715.1_FG065, KN538715.1_FG069, KN538715.1_FG075, KN538716.1_FG007, KN538716.1_FG010, KN538716.1_FG068, KN538717.1_FG011, KN538717.1_FG014, KN538717.1_FG046, KN538717.1_FG048, KN538717.1_FG075, KN538717.1_FG087, KN538718.1_FG008, KN538718.1_FG015, KN538718.1_FG105, KN538718.1_FG113, KN538719.1_FG010, KN538719.1_FG050, KN538719.1_FG077, KN538720.1_FG049, KN538721.1_FG024, KN538721.1_FG052, KN538722.1_FG010, KN538722.1_FG013,
KN538722.1_FG036, KN538722.1_FG040, KN538722.1_FG045, KN538723.1_FG003, KN538723.1_FG010, KN538723.1_FG014, KN538723.1_FG015, KN538723.1_FG019, KN538723.1_FG020, KN538723.1_FG060, KN538723.1_FG067, KN538723.1_FG103, KN538723.1_FG107, KN538724.1_FG011, KN538724.1_FG017, KN538724.1_FG046, KN538724.1_FG047, KN538724.1_FG048, KN538724.1_FG049, KN538724.1_FG051, KN538724.1_FG057, KN538724.1_FG062, KN538724.1_FG103, KN538724.1_FG104, KN538725.1_FG012,
KN538725.1_FG046, KN538725.1_FG055, KN538725.1_FG066, KN538725.1_FG107, KN538726.1_FG003, KN538726.1_FG012, KN538726.1_FG041, KN538726.1_FG089, KN538727.1_FG001, KN538727.1_FG040, KN538727.1_FG079, KN538728.1_FG001, KN538728.1_FG009, KN538728.1_FG011, KN538728.1_FG029, KN538728.1_FG037, KN538728.1_FG038, KN538728.1_FG040, KN538728.1_FG071, KN538728.1_FG080, KN538730.1_FG002, KN538730.1_FG031, KN538731.1_FG011, KN538731.1_FG012, KN538731.1_FG038,
KN538731.1_FG066, KN538731.1_FG070, KN538732.1_FG005, KN538732.1_FG006, KN538733.1_FG001, KN538733.1_FG020, KN538733.1_FG053, KN538733.1_FG058, KN538733.1_FG062, KN538733.1_FG086, KN538734.1_FG002, KN538734.1_FG006, KN538734.1_FG027, KN538734.1_FG030, KN538734.1_FG031, KN538735.1_FG004, KN538735.1_FG008, KN538735.1_FG012, KN538735.1_FG022, KN538735.1_FG058, KN538735.1_FG061, KN538736.1_FG001, KN538736.1_FG008, KN538736.1_FG018, KN538736.1_FG060,
KN538737.1_FG015, KN538737.1_FG052, KN538737.1_FG053, KN538738.1_FG001, KN538738.1_FG005, KN538738.1_FG023, KN538739.1_FG001, KN538739.1_FG005, KN538740.1_FG008, KN538741.1_FG013, KN538741.1_FG017, KN538741.1_FG045, KN538742.1_FG017, KN538743.1_FG009, KN538743.1_FG010, KN538743.1_FG013, KN538743.1_FG037, KN538743.1_FG041, KN538743.1_FG054, KN538744.1_FG012, KN538745.1_FG009, KN538745.1_FG014, KN538745.1_FG019, KN538745.1_FG032, KN538745.1_FG033,
KN538746.1_FG034, KN538746.1_FG037, KN538746.1_FG041, KN538746.1_FG042, KN538747.1_FG002, KN538748.1_FG010, KN538749.1_FG010, KN538750.1_FG042, KN538750.1_FG050, KN538751.1_FG001, KN538751.1_FG049, KN538751.1_FG050, KN538751.1_FG057, KN538752.1_FG002, KN538752.1_FG008, KN538752.1_FG010, KN538752.1_FG011, KN538752.1_FG021, KN538752.1_FG072, KN538753.1_FG002, KN538753.1_FG009, KN538753.1_FG010, KN538753.1_FG048, KN538755.1_FG002, KN538755.1_FG011,
KN538755.1_FG025, KN538755.1_FG038, KN538755.1_FG040, KN538756.1_FG005, KN538756.1_FG055, KN538757.1_FG017, KN538758.1_FG018, KN538758.1_FG042, KN538758.1_FG049, KN538759.1_FG023, KN538760.1_FG004, KN538760.1_FG016, KN538760.1_FG049, KN538760.1_FG050, KN538760.1_FG059, KN538761.1_FG007, KN538761.1_FG008, KN538761.1_FG030, KN538762.1_FG040, KN538765.1_FG008, KN538765.1_FG015, KN538766.1_FG005, KN538766.1_FG013, KN538766.1_FG039, KN538766.1_FG046,
KN538767.1_FG002, KN538767.1_FG009, KN538767.1_FG010, KN538767.1_FG029, KN538767.1_FG031, KN538768.1_FG003, KN538768.1_FG007, KN538768.1_FG052, KN538769.1_FG039, KN538770.1_FG004, KN538771.1_FG001, KN538771.1_FG003, KN538771.1_FG017, KN538771.1_FG037, KN538773.1_FG004, KN538773.1_FG005, KN538773.1_FG013, KN538773.1_FG014, KN538773.1_FG029, KN538774.1_FG014, KN538774.1_FG043, KN538775.1_FG001, KN538775.1_FG009, KN538775.1_FG029, KN538775.1_FG030,
KN538775.1_FG045, KN538776.1_FG002, KN538776.1_FG015, KN538776.1_FG039, KN538777.1_FG010, KN538777.1_FG011, KN538777.1_FG054, KN538777.1_FG060, KN538778.1_FG006, KN538778.1_FG009, KN538780.1_FG008, KN538780.1_FG014, KN538780.1_FG022, KN538781.1_FG013, KN538781.1_FG056, KN538781.1_FG060, KN538782.1_FG004, KN538782.1_FG008, KN538783.1_FG033, KN538783.1_FG035, KN538783.1_FG041, KN538784.1_FG002, KN538784.1_FG006, KN538785.1_FG001, KN538785.1_FG009,
KN538787.1_FG007, KN538787.1_FG010, KN538788.1_FG022, KN538789.1_FG007, KN538789.1_FG031, KN538790.1_FG004, KN538791.1_FG002, KN538791.1_FG015, KN538791.1_FG017, KN538793.1_FG002, KN538793.1_FG007, KN538793.1_FG009, KN538793.1_FG036, KN538794.1_FG003, KN538794.1_FG009, KN538794.1_FG013, KN538794.1_FG030, KN538794.1_FG038, KN538794.1_FG043, KN538795.1_FG005, KN538795.1_FG009, KN538795.1_FG010, KN538796.1_FG003, KN538797.1_FG008, KN538799.1_FG002,
KN538799.1_FG012, KN538799.1_FG031, KN538799.1_FG034, KN538799.1_FG036, KN538800.1_FG006, KN538800.1_FG031, KN538802.1_FG001, KN538802.1_FG009, KN538803.1_FG004, KN538803.1_FG032, KN538803.1_FG037, KN538804.1_FG040, KN538806.1_FG015, KN538806.1_FG017, KN538806.1_FG044, KN538807.1_FG040, KN538807.1_FG048, KN538807.1_FG049, KN538808.1_FG010, KN538809.1_FG036, KN538810.1_FG001, KN538810.1_FG002, KN538810.1_FG012, KN538811.1_FG025, KN538812.1_FG008,
KN538812.1_FG011, KN538812.1_FG014, KN538812.1_FG016, KN538813.1_FG064, KN538814.1_FG008, KN538814.1_FG013, KN538814.1_FG043, KN538815.1_FG011, KN538815.1_FG013, KN538815.1_FG015, KN538815.1_FG046, KN538816.1_FG008, KN538816.1_FG032, KN538816.1_FG039, KN538817.1_FG008, KN538817.1_FG012, KN538818.1_FG016, KN538819.1_FG001, KN538819.1_FG045, KN538821.1_FG003, KN538821.1_FG045, KN538822.1_FG006, KN538822.1_FG011, KN538822.1_FG042, KN538824.1_FG046,
KN538826.1_FG002, KN538826.1_FG016, KN538826.1_FG061, KN538827.1_FG019, KN538827.1_FG021, KN538827.1_FG026, KN538828.1_FG001, KN538828.1_FG006, KN538829.1_FG006, KN538829.1_FG035, KN538830.1_FG007, KN538831.1_FG050, KN538832.1_FG009, KN538832.1_FG029, KN538832.1_FG031, KN538834.1_FG004, KN538834.1_FG008, KN538834.1_FG009, KN538834.1_FG012, KN538834.1_FG037, KN538834.1_FG038, KN538834.1_FG048, KN538836.1_FG002, KN538836.1_FG007, KN538836.1_FG008,
KN538836.1_FG011, KN538837.1_FG004, KN538837.1_FG027, KN538837.1_FG033, KN538838.1_FG003, KN538838.1_FG006, KN538838.1_FG008, KN538838.1_FG009, KN538838.1_FG014, KN538838.1_FG020, KN538838.1_FG046, KN538840.1_FG003, KN538841.1_FG001, KN538841.1_FG007, KN538841.1_FG010, KN538841.1_FG014, KN538841.1_FG056, KN538842.1_FG013, KN538842.1_FG027, KN538843.1_FG001, KN538845.1_FG008, KN538845.1_FG011, KN538846.1_FG010, KN538846.1_FG011, KN538847.1_FG003,
KN538847.1_FG010, KN538848.1_FG002, KN538848.1_FG013, KN538848.1_FG015, KN538849.1_FG004, KN538849.1_FG005, KN538849.1_FG013, KN538850.1_FG004, KN538850.1_FG025, KN538852.1_FG031, KN538852.1_FG036, KN538853.1_FG001, KN538853.1_FG007, KN538855.1_FG003, KN538855.1_FG010, KN538856.1_FG010, KN538856.1_FG031, KN538856.1_FG034, KN538857.1_FG024, KN538859.1_FG005, KN538859.1_FG040, KN538859.1_FG045, KN538862.1_FG039, KN538862.1_FG042, KN538863.1_FG033,
KN538864.1_FG004, KN538864.1_FG007, KN538864.1_FG010, KN538864.1_FG033, KN538865.1_FG004, KN538866.1_FG002, KN538866.1_FG005, KN538867.1_FG022, KN538868.1_FG002, KN538868.1_FG015, KN538868.1_FG017, KN538868.1_FG040, KN538869.1_FG008, KN538869.1_FG013, KN538869.1_FG030, KN538870.1_FG006, KN538871.1_FG009, KN538872.1_FG036, KN538873.1_FG010, KN538873.1_FG051, KN538875.1_FG006, KN538875.1_FG007, KN538875.1_FG030, KN538875.1_FG037, KN538876.1_FG004,
KN538876.1_FG019, KN538877.1_FG004, KN538877.1_FG005, KN538878.1_FG008, KN538879.1_FG010, KN538881.1_FG006, KN538881.1_FG011, KN538881.1_FG013, KN538883.1_FG002, KN538883.1_FG021, KN538885.1_FG015, KN538885.1_FG054, KN538885.1_FG055, KN538887.1_FG003, KN538887.1_FG008, KN538889.1_FG003, KN538889.1_FG012, KN538891.1_FG001, KN538891.1_FG007, KN538891.1_FG011, KN538891.1_FG038, KN538891.1_FG050, KN538892.1_FG022, KN538894.1_FG001, KN538894.1_FG051,
KN538895.1_FG030, KN538896.1_FG006, KN538896.1_FG022, KN538898.1_FG004, KN538898.1_FG012, KN538899.1_FG002, KN538899.1_FG004, KN538899.1_FG005, KN538900.1_FG002, KN538900.1_FG016, KN538901.1_FG009, KN538901.1_FG017, KN538901.1_FG022, KN538901.1_FG026, KN538902.1_FG005, KN538902.1_FG010, KN538902.1_FG017, KN538902.1_FG018, KN538903.1_FG004, KN538903.1_FG005, KN538904.1_FG002, KN538907.1_FG002, KN538908.1_FG002, KN538908.1_FG004, KN538910.1_FG007,
KN538910.1_FG012, KN538911.1_FG017, KN538912.1_FG001, KN538912.1_FG009, KN538912.1_FG010, KN538912.1_FG014, KN538912.1_FG016, KN538915.1_FG002, KN538915.1_FG011, KN538915.1_FG018, KN538917.1_FG012, KN538917.1_FG014, KN538918.1_FG005, KN538918.1_FG009, KN538919.1_FG001, KN538919.1_FG016, KN538920.1_FG001, KN538920.1_FG002, KN538920.1_FG007, KN538921.1_FG002, KN538922.1_FG008, KN538922.1_FG014, KN538923.1_FG012, KN538924.1_FG003, KN538924.1_FG009,
KN538924.1_FG016, KN538924.1_FG019, KN538925.1_FG004, KN538925.1_FG008, KN538926.1_FG003, KN538926.1_FG009, KN538926.1_FG013, KN538926.1_FG018, KN538927.1_FG003, KN538927.1_FG009, KN538927.1_FG010, KN538928.1_FG009, KN538929.1_FG004, KN538929.1_FG018, KN538930.1_FG014, KN538930.1_FG018, KN538932.1_FG004, KN538935.1_FG002, KN538935.1_FG017, KN538939.1_FG016, KN538940.1_FG006, KN538942.1_FG006, KN538942.1_FG014, KN538942.1_FG020, KN538944.1_FG009,
KN538944.1_FG024, KN538944.1_FG027, KN538945.1_FG001, KN538945.1_FG011, KN538946.1_FG008, KN538948.1_FG009, KN538949.1_FG003, KN538950.1_FG005, KN538950.1_FG010, KN538952.1_FG006, KN538953.1_FG014, KN538955.1_FG006, KN538955.1_FG014, KN538955.1_FG015, KN538955.1_FG017, KN538956.1_FG004, KN538956.1_FG014, KN538956.1_FG018, KN538956.1_FG023, KN538957.1_FG009, KN538959.1_FG007, KN538959.1_FG011, KN538959.1_FG027, KN538962.1_FG007, KN538963.1_FG007,
KN538963.1_FG010, KN538963.1_FG015, KN538965.1_FG006, KN538966.1_FG007, KN538967.1_FG002, KN538967.1_FG006, KN538967.1_FG007, KN538968.1_FG006, KN538969.1_FG012, KN538969.1_FG022, KN538971.1_FG012, KN538972.1_FG012, KN538976.1_FG004, KN538976.1_FG005, KN538976.1_FG015, KN538976.1_FG016, KN538977.1_FG010, KN538978.1_FG002, KN538979.1_FG012, KN538979.1_FG019, KN538981.1_FG004, KN538981.1_FG011, KN538981.1_FG014, KN538983.1_FG004, KN538983.1_FG015
